One subsystem of KBase model GCF_000153165.2, a genome-scale metabolic model of Maribacter sp. HTCC2170: 10 reactions and 9 genes.
The model file names no subsystems; reactions are grouped by the subsystem or pathway that their identifiers have in BiGG, VMH, KEGG or MetaCyc, so a group may be only a fragment of its pathway.

1. L-Tryptophan:oxygen 2-oxidoreductase(decarboxylating), EC 1.13.12.3
   O2 + L-Tryptophan → H2O + CO2 + Indole-3-acetamide  (cytosol)
   Genes: FB2170_RS15595

2. Indole-3-acetamide amidohydrolase, EC 3.5.1.4
   H2O + Indole-3-acetamide → NH3 + Indoleacetate  (cytosol)
   Genes: FB2170_RS08390

3. L-Tryptophan decarboxy-lyase, EC 4.1.1.105, 4.1.1.28
   L-Tryptophan + H+ → CO2 + Tryptamine  (cytosol)
   Genes: FB2170_RS14945 and FB2170_RS16615 and FB2170_RS16715

4. 3-(indol-3-yl)pyruvate carboxy-lyase [(2-indol-3-yl)acetaldehyde-forming], EC 4.1.1.43, 4.1.1.74
   H+ + Indolepyruvate → CO2 + Indoleacetaldehyde  (cytosol)
   Genes: FB2170_RS14945 and FB2170_RS16615 and FB2170_RS16715

5. L-tryptophan:oxygen 2,3-oxidoreductase (decyclizing), EC 1.13.11.11, 1.13.11.52
   O2 + L-Tryptophan → N-Formylkynurenine  (cytosol)
   Genes: FB2170_RS06340

6. N-Formyl-L-kynurenine amidohydrolase, EC 3.5.1.9
   H2O + N-Formylkynurenine → Formate + H+ + L-Kynurenine  (cytosol)

7. L-Kynurenine,NADPH:oxygen oxidoreductase (3-hydroxylating), EC 1.14.13.9
   NADPH + O2 + H+ + L-Kynurenine → H2O + NADP + 3-Hydroxy-L-kynurenine  (cytosol)
   Genes: FB2170_RS00425

8. 3-Hydroxy-L-kynurenine hydrolase, EC 3.7.1.3
   H2O + 3-Hydroxy-L-kynurenine → L-Alanine + H+ + 3-Hydroxyanthranilate  (cytosol)
   Genes: FB2170_RS00450

9. 3-Hydroxyanthranilate:oxygen 3,4-oxidoreductase (decyclizing), EC 1.13.11.6
   O2 + 3-Hydroxyanthranilate → H+ + 2-Amino-3-carboxymuconate semialdehyde  (cytosol)
   Genes: FB2170_RS07985

10. rxn02989
   2-Amino-3-carboxymuconate semialdehyde → H2O + Quinolinate  (cytosol)
   Genes: FB2170_RS07985

Subsystem: Tryptophan metabolism